SRR22360834_bin.10 (ParkinsonLab/Chicken_microbiome): L-tryptophan degradation V (side chain pathway)
Organism: Candidatus Heritagella intestinalis
22 reactions and 4 genes.

1. Ethanol:NAD+ oxidoreductase (rxn00543_c0), EC 1.1.1.1
   NAD + Ethanol <=> H+ + NADH + Acetaldehyde  (cytosol)
   Genes: k141_36751_2052_907

2. Acetaldehyde:NAD+ oxidoreductase (rxn00506_c0), EC 1.2.1.3, 1.1.1.70
   H2O + NAD + Acetaldehyde => 2 H+ + Acetate + NADH  (cytosol)
   Genes: k141_61398_3938_2703

3. 3-aminopropanal:NAD+ oxidoreductase (rxn00653_c0), EC 1.2.1.3, 1.1.1.70
   2 H+ + NADH + beta-Alanine <=> H2O + NAD + 3-Aminopropanal  (cytosol)
   Genes: k141_61398_3938_2703

4. Glycerol:NAD+ oxidoreductase (rxn00763_c0), EC 1.1.1.1
   NAD + Glycerol <=> H+ + NADH + D-Glyceraldehyde  (cytosol)
   Genes: k141_36751_2052_907 or k141_68007_2405_3241

5. Retinol:NAD+ oxidoreductase (rxn01530_c0), EC 1.1.1.1
   NAD + Retinol <=> H+ + NADH + Retinal  (cytosol)
   Genes: k141_36751_2052_907

6. Propane-1,3-diol:NAD+ 1-oxidoreductase (rxn01710_c0), EC 1.1.1.202
   H+ + NADH + Propanal <=> NAD + Optal  (cytosol)
   Genes: k141_36751_2037_904

7. Phenylethylalcohol:NAD+ oxidoreductase (rxn01902_c0), EC 1.1.1.1
   NAD + 2-phenylethanol <=> H+ + NADH + alpha-Tolualdehyde  (cytosol)
   Genes: k141_36751_2052_907

8. 3,4-Dihydroxyphenylacetaldehyde:NAD+ oxidoreductase (rxn02364_c0), EC 1.2.1.3, 1.1.1.70
   H2O + NAD + Protocatechuatealdehyde <=> 2 H+ + NADH + Homoprotocatechuate  (cytosol)
   Genes: k141_61398_3938_2703

9. 4-Hydroxyphenylethanol:NAD+ oxidoreductase (rxn02996_c0), EC 1.1.1.1
   NAD + Tyrosol <=> H+ + NADH + 4-Hydroxyphenylacetaldehyde  (cytosol)
   Genes: k141_36751_2052_907

10. rxn03282 (rxn03282_c0), EC 1.1.1.1
   NAD + 5beta-Cholestane-3alpha,7alpha,26-triol <=> H+ + NADH + 3alpha,7alpha-Dihydroxy-5beta-cholestan-26-al  (cytosol)
   Genes: k141_36751_2052_907

11. 3,4-Dihydroxyphenylethyleneglycol:NAD+ oxidoreductase (rxn03333_c0), EC 1.1.1.1
   NAD + 3,4-Dihydroxyphenylethyleneglycol <=> H+ + NADH + 3,4-Dihydroxymandelaldehyde  (cytosol)
   Genes: k141_36751_2052_907

12. 3,4-Dihydroxymandelaldehyde:NAD+ oxidoreductase (rxn03335_c0), EC 1.2.1.3, 1.1.1.70
   H2O + NAD + 3,4-Dihydroxymandelaldehyde <=> 2 H+ + NADH + Dihydroxymandelic acid  (cytosol)
   Genes: k141_61398_3938_2703

13. 3-Methoxy-4-hydroxyphenylglycolaldehyde:NAD+ oxidoreductase (rxn03343_c0), EC 1.2.1.3, 1.1.1.70
   H2O + NAD + 3-Methoxy-4-hydroxyphenylglycolaldehyde <=> 2 H+ + NADH + Vanillylmandelic acid  (cytosol)
   Genes: k141_61398_3938_2703

14. 3-Methylbutanol:NAD(P) oxidoreductase (rxn03955_c0), EC 1.1.1.1
   NAD + Isoamyl alcohol <=> H+ + NADH + 3-Methylbutanal  (cytosol)
   Genes: k141_36751_2052_907

15. 1-hydroxymethylnaphthalene:NAD+ oxidoreductase (rxn04726_c0), EC 1.1.1.1
   NAD + 1-Naphthalenemethanol <=> H+ + NADH + 1-Naphthaldehyde  (cytosol)
   Genes: k141_36751_2052_907

16. (2-naphthyl)methanol:NAD+ oxidoreductase (rxn04736_c0), EC 1.1.1.1
   NAD + (2-Naphthyl)methanol <=> H+ + NADH + 2-Naphthaldehyde  (cytosol)
   Genes: k141_36751_2052_907

17. Trichloroethanol:NAD+ oxidoreductase (rxn04908_c0), EC 1.1.1.1
   H+ + NADH + Chloral hydrate => H2O + NAD + Trichloroethanol  (cytosol)
   Genes: k141_36751_2052_907

18. alcophosphamide:NAD+ oxidoreductase (rxn11809_c0), EC 1.1.1.1
   H+ + NADH + Aldophosphamide <=> NAD + Alcophosphamide  (cytosol)
   Genes: k141_36751_2052_907

19. 2-phenyl-1,3-propanediol monocarbamate:NAD+ oxidoreductase (rxn11834_c0), EC 1.1.1.1
   NAD + 2-Phenyl-1,3-propanediol monocarbamate <=> H+ + NADH + 3-Carbamoyl-2-phenylpropionaldehyde  (cytosol)
   Genes: k141_36751_2052_907

20. 4-hydroxy-5-phenyltetrahydro-1,3-oxazin-2-one:NAD+ oxidoreductase (rxn11838_c0), EC 1.1.1.1
   NAD + 4-Hydroxy-5-phenyltetrahydro-1,3-oxazin-2-one <=> H+ + NADH + 5-Phenyl-1,3-oxazinane-2,4-dione  (cytosol)
   Genes: k141_36751_2052_907

21. trans-3-Chloro-2-propene-1-ol:NAD+ oxidoreductase (rxn14054_c0), EC 1.1.1.1
   NAD + trans-3-Chloro-2-propene-1-ol <=> H+ + NADH + 3-Chloroallyl aldehyde  (cytosol)
   Genes: k141_36751_2052_907

22. cis-3-Chloro-2-propene-1-ol:NAD+ oxidoreductase (rxn14089_c0), EC 1.1.1.1
   NAD + cis-3-Chloro-2-propene-1-ol <=> H+ + NADH + cis-3-Chloroallyl aldehyde  (cytosol)
   Genes: k141_36751_2052_907

Genes: k141_61398_3938_2703, k141_36751_2052_907, k141_68007_2405_3241, k141_36751_2037_904